L-histidine biosynthesis in Veronia pacifica

Class: Amino-acid biosynthesis. Proteins placed by automatic annotation (unreviewed entries).

Sub-pathway: L-histidine from 5-phospho-alpha-D-ribose 1-diphosphate
Step 1 of 9: ATP phosphoribosyltransferase (EC 2.4.2.17). Genes: hisG (A8L45_02375, A0A1C3ERQ5)
  1-(5-phospho-beta-D-ribosyl)-ATP + diphosphate = 5-phospho-alpha-D-ribose 1-diphosphate + ATP [RHEA:18473]
Step 3 of 9: phosphoribosyl-AMP cyclohydrolase (EC 3.5.4.19); phosphoribosyl-ATP diphosphatase (EC 3.6.1.31). Genes: hisI (A8L45_02340, A0A1C3ERP9)
  1-(5-phospho-beta-D-ribosyl)-5'-AMP + H2O = 1-(5-phospho-beta-D-ribosyl)-5-[(5-phospho-beta-D-ribosylamino)methylideneamino]imidazole-4-carboxamide [RHEA:20049]
  1-(5-phospho-beta-D-ribosyl)-ATP + H2O = 1-(5-phospho-beta-D-ribosyl)-5'-AMP + diphosphate + H(+) [RHEA:22828]
Step 4 of 9: 1-(5-phosphoribosyl)-5-[(5-phosphoribosylamino)methylideneamino]imidazole-4-carboxamide isomerase (EC 5.3.1.16). Genes: hisA (A8L45_02350, A0A1C3ERP6)
  1-(5-phospho-beta-D-ribosyl)-5-[(5-phospho-beta-D-ribosylamino)methylideneamino]imidazole-4-carboxamide = 5-[(5-phospho-1-deoxy-D-ribulos-1-ylimino)methylamino]-1-(5-phospho-beta-D-ribosyl)imidazole-4-carboxamide [RHEA:15469]
Step 5 of 9: imidazole glycerol-phosphate synthase (EC 4.3.2.10). Genes: hisF (A8L45_02345, A0A1C3ERM6)
  5-[(5-phospho-1-deoxy-D-ribulos-1-ylimino)methylamino]-1-(5-phospho-beta-D-ribosyl)imidazole-4-carboxamide + L-glutamine = D-erythro-1-(imidazol-4-yl)glycerol 3-phosphate + 5-amino-1-(5-phospho-beta-D-ribosyl)imidazole-4-carboxamide + L-glutamate + H(+) [RHEA:24793]
Step 5 of 9: imidazole glycerol-phosphate synthase (EC 4.3.2.10); glutaminase (EC 3.5.1.2). Genes: hisH (A8L45_02355, A0A1C3ERM4)
  5-[(5-phospho-1-deoxy-D-ribulos-1-ylimino)methylamino]-1-(5-phospho-beta-D-ribosyl)imidazole-4-carboxamide + L-glutamine = D-erythro-1-(imidazol-4-yl)glycerol 3-phosphate + 5-amino-1-(5-phospho-beta-D-ribosyl)imidazole-4-carboxamide + L-glutamate + H(+) [RHEA:24793]
  L-glutamine + H2O = L-glutamate + NH4(+) [RHEA:15889]
Step 6 of 9: imidazoleglycerol-phosphate dehydratase (EC 4.2.1.19); histidinol-phosphatase (EC 3.1.3.15). Genes: hisB (A8L45_02360, A0A1C3ERT1)
  D-erythro-1-(imidazol-4-yl)glycerol 3-phosphate = 3-(imidazol-4-yl)-2-oxopropyl phosphate + H2O [RHEA:11040]
  L-histidinol phosphate + H2O = L-histidinol + phosphate [RHEA:14465]
Step 7 of 9: histidinol-phosphate transaminase (EC 2.6.1.9). Genes: hisC (A8L45_02365, A0A1C3ERM0)
  L-histidinol phosphate + 2-oxoglutarate = 3-(imidazol-4-yl)-2-oxopropyl phosphate + L-glutamate [RHEA:23744]
Step 9 of 9: histidinol dehydrogenase (EC 1.1.1.23). Genes: hisD (A8L45_02370, A0A1C3ERP1)
  L-histidinol + 2 NAD(+) + H2O = L-histidine + 2 NADH + 3 H(+) [RHEA:20641]
